Organism: Beta vulgaris subsp. vulgaris
Source: MapMan bin assignment (MapMan store resource 534)

Genes assigned to this bin (2):
- bv6_138720_tont
- bv3_057450_tpmt

MapMan bin: RNA processing > organelle machinery > pre-RNA splicing > mitochondrial RNA splicing > CFM-type splicing factor families > splicing factor (CFM6/7)
Identifier: 16.6.1.2.20.2
Parent bin: RNA processing > organelle machinery > pre-RNA splicing > mitochondrial RNA splicing > CFM-type splicing factor families
